Organism: Oryza alta
Source: MapMan bin assignment (PLAZA 5.0)

Genes assigned to this bin (2):
- GWHGAZTO054874
- GWHGAZTO002458

MapMan bin: RNA biosynthesis > RNA polymerase II-dependent transcription > transcription co-activation > TFIId complex > component SPT3/TAF13
Identifier: 15.3.4.2.8
Parent bin: RNA biosynthesis > RNA polymerase II-dependent transcription > transcription co-activation > TFIId complex
